UDP-N-acetyl-alpha-D-glucosamine biosynthesis in Bifidobacterium pullorum subsp. gallinarum

Class: Nucleotide-sugar biosynthesis. Proteins placed by automatic annotation (unreviewed entries).

Sub-pathway: UDP-N-acetyl-alpha-D-glucosamine from N-acetyl-alpha-D-glucosamine 1-phosphate
Step 1 of 1: UDP-N-acetylglucosamine diphosphorylase (EC 2.7.7.23); glucosamine-1-phosphate N-acetyltransferase (EC 2.3.1.157). Genes: glmU (BIGA_0225, A0A087ASF4)
  N-acetyl-alpha-D-glucosamine 1-phosphate + UTP + H(+) = UDP-N-acetyl-alpha-D-glucosamine + diphosphate [RHEA:13509]
  alpha-D-glucosamine 1-phosphate + acetyl-CoA = N-acetyl-alpha-D-glucosamine 1-phosphate + CoA + H(+) [RHEA:13725]
